Anther and pollen development

Organism: Lathyrus sativus
Source: Plant Reactome R-LST-8986768; GO: anther development (GO:0048653)

Inferred computationally, by protein orthology, from the curated rice pathway; names of forms and residue numbers follow that pathway's proteins.

Parent pathway: Reproductive structure development

Steps (the source gives no order):

(1) Localization of CP1
Outputs: gene-LATHSAT_LOCUS5527
Location: extracellular region

(2) Localization of DEX1
Outputs: gene-LATHSAT_LOCUS27144
Location: endoplasmic reticulum membrane

(3) Localization of DPW
Outputs: gene-LATHSAT_LOCUS23628
Location: plastid

Members (3): gene-LATHSAT_LOCUS23628, gene-LATHSAT_LOCUS27144, gene-LATHSAT_LOCUS5527